L-tryptophan biosynthesis in Zhihengliuella halotolerans

Class: Amino-acid biosynthesis. Proteins placed by automatic annotation (unreviewed entries).

Sub-pathway: L-tryptophan from chorismate
Step 1 of 5: anthranilate synthase (EC 4.1.3.27). Genes: trpE (EV380_0763, A0A4Q8ABX8)
  chorismate + L-glutamine = anthranilate + pyruvate + L-glutamate + H(+) [RHEA:21732]
Step 2 of 5: anthranilate phosphoribosyltransferase (EC 2.4.2.18). Genes: trpD (EV380_0954, A0A4Q8ACM4)
  N-(5-phospho-beta-D-ribosyl)anthranilate + diphosphate = 5-phospho-alpha-D-ribose 1-diphosphate + anthranilate [RHEA:11768]
Step 4 of 5: indole-3-glycerol-phosphate synthase (EC 4.1.1.48). Genes: trpC (EV380_0766, A0A4Q8AB16)
  1-(2-carboxyphenylamino)-1-deoxy-D-ribulose 5-phosphate + H(+) = (1S,2R)-1-C-(indol-3-yl)glycerol 3-phosphate + CO2 + H2O [RHEA:23476]
Step 5 of 5: tryptophan synthase (EC 4.2.1.20). Genes: trpB (EV380_0767, A0A4Q8AC58), trpA (EV380_0768, A0A4V2G9Q1)
  (1S,2R)-1-C-(indol-3-yl)glycerol 3-phosphate + L-serine = D-glyceraldehyde 3-phosphate + L-tryptophan + H2O [RHEA:10532]
